Protoheme biosynthesis in Marinifilum breve

Class: Porphyrin-containing compound metabolism. Proteins placed by automatic annotation (unreviewed entries).

Sub-pathway: protoheme from protoporphyrin-IX
Step 1 of 1: protoporphyrin ferrochelatase (EC 4.98.1.1); coproporphyrin ferrochelatase (EC 4.99.1.9). Genes: hemH (DF185_14605, A0A2V3ZY27)
  heme b + 2 H(+) = protoporphyrin IX + Fe(2+) [RHEA:22584]
  Fe-coproporphyrin III + 2 H(+) = coproporphyrin III + Fe(2+) [RHEA:49572]
